Organism: Ziziphus jujuba
Source: PlantRegMap
Method: promoter motif matches that lie in conserved elements or pass the FunTFBS conservation filter

Targets with a functional binding site (FunTFBS) (17):
LOC107434097, LOC107425380, LOC107417732, LOC107414657, LOC107431592, LOC107428509, LOC107434130, LOC107423785, LOC107404416, LOC107419916, LOC107421311, LOC107421472, LOC107423901, LOC107403993, LOC107414169, LOC107423890, LOC107435213

Targets with a motif in a conserved element (73):
LOC107403978, LOC107404204, LOC107404317, LOC107404457, LOC107404864, LOC107405073, LOC107405230, LOC107405372, LOC107405763, LOC107406764, LOC107406797, LOC107407253, LOC107407723, LOC107407746, LOC107409892, LOC107410844, LOC107411171, LOC107411364, LOC107411524, LOC107411619, LOC107411913, LOC107411998, LOC107412133, LOC107412141, LOC107412186,
LOC107412249, LOC107413172, LOC107413389, LOC107413890, LOC107413950, LOC107414665, LOC107414946, LOC107415009, LOC107415953, LOC107416502, LOC107417456, LOC107417948, LOC107418072, LOC107418416, LOC107418831, LOC107420849, LOC107421351, LOC107421360, LOC107421668, LOC107422499, LOC107423522, LOC107423789, LOC107423863, LOC107423964, LOC107424146,
LOC107424715, LOC107424716, LOC107425160, LOC107425879, LOC107426364, LOC107426801, LOC107427866, LOC107428370, LOC107429563, LOC107429619, LOC107431777, LOC107432046, LOC107432484, LOC107432650, LOC107433405, LOC107433802, LOC107433997, LOC107434276, LOC107434658, LOC107435024, TRNAQ-UUG, TRNAR-ACG, TRNAR-CCG

Regulon: LOC107433593 targets
Product: dof zinc finger protein DOF3.5
